Biotin metabolism - Paeniglutamicibacter sp. Y32M11
KEGG pathway paey00780
Organism: Paeniglutamicibacter sp. Y32M11 (Prokaryotes > Bacteria > Actinomycetota > Paeniglutamicibacter)
Projected from a reference pathway through KEGG orthologs, so not all of it need apply to this organism.
Class: Metabolism > Metabolism of cofactors and vitamins

Reactions
  Malonyl-[acp] methyl ester => 3-Ketoglutaryl-[acp] methyl ester. Malonyl-[acp] methyl ester + Malonyl-[acyl-carrier protein] <=> 3-Ketoglutaryl-[acp] methyl ester + CO2 + Acyl-carrier protein (R10115, EC 2.3.1.179). Catalysed by 3-oxoacyl-[acyl-carrier-protein] synthase II: fabF (KUF55_09985).
  3-Ketoglutaryl-[acp] methyl ester => 3-Hydroxyglutaryl-[acp] methyl ester. 3-Ketoglutaryl-[acp] methyl ester + NADPH + H+ <=> 3-Hydroxyglutaryl-[acp] methyl ester + NADP+ (R10116, EC 1.1.1.100). Catalysed by 3-oxoacyl-[acyl-carrier protein] reductase: KUF55_09590, KUF55_09745.
  Glutaryl-[acp] methyl ester => 3-Ketopimeloyl-[acp] methyl ester. Glutaryl-[acp] methyl ester + Malonyl-[acyl-carrier protein] <=> 3-Ketopimeloyl-[acp] methyl ester + CO2 + Acyl-carrier protein (R10119, EC 2.3.1.179). Catalysed by 3-oxoacyl-[acyl-carrier-protein] synthase II: fabF.
  3-Ketopimeloyl-[acp] methyl ester => 3-Hydroxypimeloyl-[acp] methyl ester. 3-Ketopimeloyl-[acp] methyl ester + NADPH + H+ <=> 3-Hydroxypimeloyl-[acp] methyl ester + NADP+ (R10120, EC 1.1.1.100). Catalysed by 3-oxoacyl-[acyl-carrier protein] reductase: KUF55_09590, KUF55_09745.
  Dethiobiotin => Biotin. Dethiobiotin + Sulfur donor + 2 S-Adenosyl-L-methionine + 2 e- + 2 H+ <=> Biotin + 2 L-Methionine + 2 5'-Deoxyadenosine (R01078, EC 2.8.1.6). Catalysed by biotin synthase: bioB (KUF55_15205).
  Biotin => Biotinyl-5'-AMP. ATP + Biotin <=> Diphosphate + Biotinyl-5'-AMP (R01074, EC 6.3.4.15). Catalysed by BirA family transcriptional regulator, biotin operon repressor / biotin---[acetyl-CoA-carboxylase] ligase: KUF55_04235.
  Biotinyl-5'-AMP => Holo-[carboxylase]. Biotinyl-5'-AMP + Apo-[carboxylase] <=> AMP + Holo-[carboxylase] (R05145, EC 6.3.4.15). Catalysed by BirA family transcriptional regulator, biotin operon repressor / biotin---[acetyl-CoA-carboxylase] ligase: KUF55_04235.
